Pathway: Nicotinate and nicotinamide metabolism - Polaromonas sp. JS666
KEGG pathway pol00760
Organism: Polaromonas sp. JS666 (Prokaryotes > Bacteria > Betaproteobacteria > Polaromonas)
Projected from a reference pathway through KEGG orthologs, so not all of it need apply to this organism.
Class: Metabolism > Metabolism of cofactors and vitamins

NAD biosynthesis, aspartate => quinolinate => NAD (module M00115, complete in this genome):
1. L-Aspartate => Iminoaspartate. L-Aspartate + Oxygen <=> Iminoaspartate + Hydrogen peroxide (R00481, EC 1.4.3.16). Catalysed by L-aspartate oxidase: Bpro_0905. Alternatively: L-Aspartate + NAD+ <=> Iminoaspartate + NADH + H+ (R07410, EC 1.4.1.21). Catalysed by aspartate dehydrogenase: Bpro_3686. Alternatively: L-Aspartate + NADP+ <=> Iminoaspartate + NADPH + H+ (R07407, EC 1.4.1.21). Catalysed by aspartate dehydrogenase: Bpro_3686.
2. Iminoaspartate => Quinolinate. Quinolinate + 2 H2O + Orthophosphate <=> Iminoaspartate + Glycerone phosphate (R04292, EC 2.5.1.72). Catalysed by quinolinate synthase: Bpro_0903.
3. Quinolinate => Nicotinate D-ribonucleotide. Nicotinate D-ribonucleotide + Diphosphate + CO2 <=> Quinolinate + 5-Phospho-alpha-D-ribose 1-diphosphate (R03348, EC 2.4.2.19). Catalysed by nicotinate-nucleotide pyrophosphorylase (carboxylating): Bpro_0902.
4. Nicotinate D-ribonucleotide <=> Deamino-NAD+. ATP + Nicotinate D-ribonucleotide <=> Diphosphate + Deamino-NAD+ (R03005, EC 2.7.7.18). Catalysed by nicotinate-nucleotide adenylyltransferase: Bpro_1971.
5. Deamino-NAD+ => NAD+. ATP + Deamino-NAD+ + L-Glutamine + H2O <=> AMP + Diphosphate + NAD+ + L-Glutamate (R00257, EC 6.3.5.1). Catalysed by NAD+ synthase (glutamine-hydrolysing): Bpro_2309.

Further reactions:
  Nicotinate => 6-Hydroxynicotinate. Nicotinate + H2O + 2 Ferricytochrome <=> 6-Hydroxynicotinate + 2 Ferrocytochrome + 2 H+ (R09473, EC 1.17.2.1). Catalysed by nicotinate dehydrogenase subunit A: Bpro_4059; nicotinate dehydrogenase subunit B: Bpro_4058.
  Maleic acid <=> Fumarate (R01087, EC 5.2.1.1). Catalysed by maleate isomerase: Bpro_2119, Bpro_0550.
  Succinate semialdehyde => Succinate. Succinate semialdehyde + NAD+ + H2O <=> Succinate + NADH + H+ (R00713, EC 1.2.1.16). Catalysed by succinate-semialdehyde dehydrogenase / glutarate-semialdehyde dehydrogenase: Bpro_5115, Bpro_0086, Bpro_2917, Bpro_0062.
  Succinate semialdehyde => Succinate. Succinate semialdehyde + NADP+ + H2O <=> Succinate + NADPH + H+ (R00714, EC 1.2.1.16, 1.2.1.79). Catalysed by succinate-semialdehyde dehydrogenase / glutarate-semialdehyde dehydrogenase: Bpro_5115, Bpro_0086, Bpro_2917, Bpro_0062.
  6-Hydroxynicotinate => 6-Oxo-1,4,5,6-tetrahydronicotinate. 6-Hydroxynicotinate + Reduced ferredoxin <=> 6-Oxo-1,4,5,6-tetrahydronicotinate + Oxidized ferredoxin (R03164, EC 1.3.7.1). Catalysed by 6-hydroxynicotinate reductase: Bpro_4068.
  6-Oxo-1,4,5,6-tetrahydronicotinate => 2-Formylglutarate. 6-Oxo-1,4,5,6-tetrahydronicotinate + 2 H2O <=> 2-Formylglutarate + Ammonia (R07984, EC 3.5.2.18). Catalysed by enamidase: Bpro_4072.
  Nicotinate D-ribonucleotide <=> Nicotinate. Nicotinate D-ribonucleotide + Diphosphate + ADP + Orthophosphate <=> Nicotinate + 5-Phospho-alpha-D-ribose 1-diphosphate + ATP + H2O + H+ (R01724, EC 6.3.4.21). Catalysed by nicotinate phosphoribosyltransferase: Bpro_3080.
  Nicotinate D-ribonucleotide => Nicotinate D-ribonucleoside. Nicotinate D-ribonucleotide + H2O <=> Nicotinate D-ribonucleoside + Orthophosphate (R03346, EC 3.1.3.5). Catalysed by 5'-nucleotidase: Bpro_0738; 5'/3'-nucleotidase: Bpro_3061.
  Nicotinamide D-ribonucleotide <=> NAD+. ATP + Nicotinamide D-ribonucleotide <=> Diphosphate + NAD+ (R00137, EC 2.7.7.18). Catalysed by nicotinate-nucleotide adenylyltransferase: Bpro_1971.
  NAD+ => NADP+. ATP + NAD+ <=> ADP + NADP+ (R00104, EC 2.7.1.23). Catalysed by NAD+ kinase: Bpro_1302.
  NAD+ <=> NADP+. NADPH + NAD+ + H+ <=> NADP+ + NADH + H+ (R13176, EC 7.1.1.1). Catalysed by proton-translocating NAD(P)+ transhydrogenase subunit alpha: Bpro_4545, Bpro_4546; proton-translocating NAD(P)+ transhydrogenase subunit beta: Bpro_4544.
  Nicotinamide D-ribonucleotide => Nicotinate D-ribonucleotide. Nicotinamide D-ribonucleotide + H2O <=> Nicotinate D-ribonucleotide + Ammonia (R02322, EC 3.5.1.42). Catalysed by nicotinamide-nucleotide amidase: Bpro_4476.
  Nicotinamide D-ribonucleotide => Nicotinamide-beta-riboside. Nicotinamide D-ribonucleotide + H2O <=> Nicotinamide-beta-riboside + Orthophosphate (R02323, EC 3.1.3.5). Catalysed by 5'-nucleotidase: Bpro_0738; 5'/3'-nucleotidase: Bpro_3061.

Modules complete in this genome:
  NAD biosynthesis, aspartate => quinolinate => NAD (M00115)
